Gluconeogenesis in Methanosphaerula palustris E1-9c

Class: Carbohydrate biosynthesis. Proteins placed by automatic annotation (unreviewed entries).

Member: fructose-bisphosphatase (EC 3.1.3.11). Genes: Mpal_0797 (B8GG85), fbp (Mpal_0798, B8GG86)
  beta-D-fructose 1,6-bisphosphate + H2O = beta-D-fructose 6-phosphate + phosphate [RHEA:11064]
Member: pyruvate, water dikinase (EC 2.7.9.2). Genes: Mpal_2079 (B8GDM6), Mpal_1433 (B8GI18)
  pyruvate + ATP + H2O = phosphoenolpyruvate + AMP + phosphate + 2 H(+) [RHEA:11364]
Member: triose-phosphate isomerase (EC 5.3.1.1). Genes: tpiA (Mpal_1731, B8GJJ7)
  D-glyceraldehyde 3-phosphate = dihydroxyacetone phosphate [RHEA:18585]
